Organism: Novosphingobium resinovorum. Proteins placed by automatic annotation (unreviewed entries).

Sub-pathway: (R)-pantoate from 3-methyl-2-oxobutanoate
Step 1 of 2: 3-methyl-2-oxobutanoate hydroxymethyltransferase (EC 2.1.2.11). Genes: panB (BES08_05380, A0A031JZS7)
  (6R)-5,10-methylene-5,6,7,8-tetrahydrofolate + 3-methyl-2-oxobutanoate + H2O = 2-dehydropantoate + (6S)-5,6,7,8-tetrahydrofolate [RHEA:11824]

Sub-pathway: (R)-pantothenate from (R)-pantoate and beta-alanine
Step 1 of 1: pantoate--beta-alanine ligase (AMP-forming) (EC 6.3.2.1). Genes: panC (BES08_15320, A0A1D8A786)
  (R)-pantoate + beta-alanine + ATP = (R)-pantothenate + AMP + diphosphate + H(+) [RHEA:10912]

Pathway: (R)-pantothenate biosynthesis (cofactor biosynthesis) in Novosphingobium resinovorum.
